Organism: Homo sapiens

Components:
- ZFPL1 (Zinc finger protein-like 1, UniProt O95159)
- FZD2 (Frizzled-2, UniProt Q14332)
- SLC39A12 (Zinc transporter ZIP12, UniProt Q504Y0)
- MISO1 (Mitochondrial inner membrane subdomain organizer 1, UniProt Q6P1S2)
- SYNE4 (Nesprin-4, UniProt Q8N205)
- TMEM143 (Transmembrane protein 143, UniProt Q96AN5)
- APH1A (Gamma-secretase subunit APH-1A, UniProt Q96BI3)
- B3GALT6 (Beta-1,3-galactosyltransferase 6, UniProt Q96L58)
- PITPNM3 (Membrane-associated phosphatidylinositol transfer protein 3, UniProt Q9BZ71)

hu.MAP: huMAP3_11833.1
Evidence: machine learning method evidence used in automatic assertion (ECO:0008004)

Complex: Predicted complex APH1A-B3GALT6-FZD2-MISO1 and others
Complex Portal accession: CPX-21931